Pathway: beta-Lactam resistance - Methylocaldum szegediense
KEGG pathway msze01501
Organism: Methylocaldum szegediense (Prokaryotes > Bacteria > other Gammaproteobacteria > Methylocaldum)
Derived from the reference map by orthology, which does not show that the pathway is active here.
Class: Human Diseases > Drug resistance: antimicrobial

The beta-lactam antibiotics are the most widely used group of antibiotics, which exert their effect by interfering with the structural crosslinking of peptidoglycans in bacterial cell walls. Over the past decades, a rapid increase in the number of beta-lactam-resistant clinical isolates is observed. Bacterial resistance to beta-lactam antibiotics can be achieved by any of the following strategies: producing inactivating enzymes called beta-lactamases, altering the beta-lactam targets of penicillin-binding proteins (PBPs), reducing transport of beta-lactams into the periplasmic space via changes in porins, and using the mechanisms for exclusion of beta-lactams by way of efflux pumps. Resistance may result from intrinsic properties of organisms, through gene mutations, and through plasmid- and transposon-specified genes.

Interactions and regulation (reference wiring, genes placed by orthology)
- Key: -> activation, -| inhibition, => induced expression, =| repressed expression, --- binding, -+- dissociation, ..> indirect effect, -/- lost interaction, ... state change.
- ybxI -| beta-Lactam antibiotics
- beta-Lactam antibiotics -| mrcA; mrdA; ftsI; the complex of bepG/MSZNOR_0244 [acrB]/MSZNOR_1797 [acrB] + MSZNOR_0243 [acrA]/MSZNOR_1798 [acrA] + tolC group (tolC, MSZNOR_3348 [tolC], MSZNOR_1568 [oprM], MSZNOR_1796 [oprM], MSZNOR_1993 [oprM], MSZNOR_2565 [oprM], MSZNOR_4396 [oprM])
- beta-Lactam antibiotics -> MSZNOR_3813 [ampG] (indirect effect)
- MSZNOR_3813 [ampG] -> nagZ (indirect effect)

Genes
- MSZNOR_3813: MFS transporter, PAT family, beta-lactamase induction signal transducer AmpG [K08218]
- nagZ (MSZNOR_0004): beta-N-acetylhexosaminidase [K01207; EC 3.2.1.52]
- MSZNOR_0243: membrane fusion protein, multidrug efflux system [K03585]
- MSZNOR_1798: membrane fusion protein, multidrug efflux system [K03585]
- MSZNOR_0244: Uncharacterized transporter HI_0895 [K18138]
- bepG (MSZNOR_1753): Efflux pump membrane transporter BepG [K18138]
- MSZNOR_1797: Efflux pump membrane transporter [K18138]
- MSZNOR_1568: NodT family efflux transporter outer membrane factor (OMF) lipoprotein [K18139]
- MSZNOR_1796: outer membrane protein, multidrug efflux system [K18139]
- MSZNOR_1993: NodT family efflux transporter outer membrane factor (OMF) lipoprotein [K18139]
- MSZNOR_2565: NodT family efflux transporter outer membrane factor (OMF) lipoprotein [K18139]
- MSZNOR_4396: NodT family efflux transporter outer membrane factor (OMF) lipoprotein [K18139]
- MSZNOR_3348: Protein CyaE [K12340]
- tolC (MSZNOR_3868): Outer membrane protein TolC [K12340]
- mrcA (MSZNOR_3817): peptidoglycan glycosyltransferase/peptidoglycan DD-transpeptidase MrcA [K05366; EC 2.4.99.28, 3.4.16.4]
- mrdA (MSZNOR_2806): peptidoglycan DD-transpeptidase MrdA [K05515; EC 3.4.16.4]
- ftsI (MSZNOR_4235): peptidoglycan DD-transpeptidase FtsI [K03587; EC 3.4.16.4]
- ybxI (MSZNOR_2682): putative beta-lactamase YbxI [K17838; EC 3.5.2.6]
- [EC:3.5.2.6]
